One subsystem of EMBL GEMs Longispora albida DSM 44784, a genome-scale metabolic model of Longispora albida DSM 44784: 17 reactions and 16 genes.
The model file names no subsystems; reactions are grouped by the subsystem or pathway that their identifiers have in BiGG, VMH, KEGG or MetaCyc, so a group may be only a fragment of its pathway.

- H+ + 2 Pyruvate → (S)-2-Acetolactate + CO2 in the cytosol. Acetolactate synthase (EC 2.2.1.6), encoded by (WP_018349912.1 and WP_018350786.1) or (WP_018350786.1 and WP_018351390.1) or (WP_018350786.1 and WP_051110578.1).
- (R)-2,3-Dihydroxy-3-methylbutanoate + NADP+ ⇌ (S)-2-Acetolactate + H+ + NADPH in the cytosol. Ketol-acid reductoisomerase (2,3-dihydroxy-3-methylbutanoate) (EC 1.1.1.86), encoded by WP_018350785.1.
- (R)-2,3-Dihydroxy-3-methylbutanoate → 3-Methyl-2-oxobutanoate + H2O in the cytosol. Dihydroxy-acid dehydratase (2,3-dihydroxy-3-methylbutanoate) (EC 4.2.1.9), encoded by WP_018350789.1.
- 3-Methyl-2-oxobutanoate + Acetyl-CoA + H2O → 3-Carboxy-3-hydroxy-4-methylpentanoate + CoA + H+ in the cytosol. 2-isopropylmalate synthase (EC 2.3.3.13), encoded by WP_018351045.1 or WP_018352173.1.
- 2-Isopropylmaleate + H2O ⇌ 3-Carboxy-3-hydroxy-4-methylpentanoate in the cytosol. 2-isopropylmalate hydratase (EC 4.2.1.33), encoded by WP_018351036.1 and WP_018351037.1.
- H2O + NAD+ + L-Valine ⇌ 3-Methyl-2-oxobutanoate + H+ + NADH + Ammonium in the cytosol. Valine dehydrogenase (EC 1.4.1.23, 1.4.1.9), encoded by WP_018349580.1.
- 2-Oxoglutarate + L-Valine ⇌ 3-Methyl-2-oxobutanoate + L-Glutamate in the cytosol. Valine transaminase (EC 2.6.1.6), encoded by WP_018350782.1.
- 2-Oxoglutarate + L-Isoleucine ⇌ (S)-3-Methyl-2-oxopentanoate + L-Glutamate in the cytosol. Isoleucine transaminase (EC 2.6.1.42), encoded by WP_018350782.1.
- 2-Oxoglutarate + L-Leucine ⇌ 4-Methyl-2-oxopentanoate + L-Glutamate in the cytosol. Leucine transaminase (EC 2.6.1.67), encoded by WP_018350782.1.
- H2O + L-Leucine + NAD+ ⇌ 4-Methyl-2-oxopentanoate + H+ + NADH + Ammonium in the cytosol. L leucine dehydrogenase (EC 1.4.1.9), encoded by WP_018349580.1.
- 3-Carboxy-2-hydroxy-4-methylpentanoate + NAD+ → 3-Carboxy-4-methyl-2-oxopentanoate + H+ + NADH in the cytosol. 3-isopropylmalate dehydrogenase (EC 1.1.1.85), encoded by WP_018350783.1.
- 3-Carboxy-4-methyl-2-oxopentanoate + H+ → 4-Methyl-2-oxopentanoate + CO2 in the cytosol. 2-Oxo-4-methyl-3-carboxypentanoate decarboxylation (EC 1.1.1.85), spontaneous (no gene).
- 3-Carboxy-2-hydroxy-4-methylpentanoate ⇌ 2-Isopropylmaleate + H2O in the cytosol. 3-isopropylmalate dehydratase (EC 4.2.1.33), encoded by WP_018351036.1 and WP_018351037.1.
- L-Threonine → 2-Oxobutanoate + Ammonium in the cytosol. L-threonine deaminase (EC 4.3.1.19), encoded by WP_018348920.1 or WP_018351628.1 or WP_026212471.1.
- 2-Oxobutanoate + H+ + Pyruvate → (S)-2-Aceto-2-hydroxybutanoate + CO2 in the cytosol. 2-aceto-2-hydroxybutanoate synthase (EC 2.2.1.6), no gene assigned.
- (S)-2-Aceto-2-hydroxybutanoate + H+ + NADPH ⇌ (R)-2,3-Dihydroxy-3-methylpentanoate + NADP+ in the cytosol. Ketol-acid reductoisomerase (2-Acetolactate) (EC 1.1.1.86), encoded by WP_018350785.1.
- (R)-2,3-Dihydroxy-3-methylpentanoate → (S)-3-Methyl-2-oxopentanoate + H2O in the cytosol. Dihydroxy-acid dehydratase (2,3-dihydroxy-3-methylpentanoate) (EC 4.2.1.9), encoded by WP_018350789.1.

Subsystem: Valine, leucine, and isoleucine metabolism